Organism: Terasakiella magnetica. Proteins placed by automatic annotation (unreviewed entries).

Sub-pathway: 5-phospho-alpha-D-ribose 1-diphosphate from D-ribose 5-phosphate (route I)
Step 1 of 1: ribose-phosphate diphosphokinase (EC 2.7.6.1). Genes: prsA (MTBPR1_110063, A0A1C3REH0)
  D-ribose 5-phosphate + ATP = 5-phospho-alpha-D-ribose 1-diphosphate + AMP + H(+) [RHEA:15609]

Pathway: 5-phospho-alpha-D-ribose 1-diphosphate biosynthesis (metabolic intermediate biosynthesis) in Terasakiella magnetica.
